A KEGG organism pathway
Organism: Nitrosomonas ureae (Prokaryotes > Bacteria > Betaproteobacteria > Nitrosomonas)
Genes are placed on KEGG's reference pathway by orthology. The organism may not use every step.

Reactions
  L-Tyrosine => L-Tyrosyl-tRNA(Tyr). ATP + L-Tyrosine + tRNA(Tyr) <=> AMP + Diphosphate + L-Tyrosyl-tRNA(Tyr) (R02918, EC 6.1.1.1). Catalysed by tyrosyl-tRNA synthetase: ATY38_06350.
  L-Alanine => L-Alanyl-tRNA. ATP + L-Alanine + tRNA(Ala) <=> AMP + Diphosphate + L-Alanyl-tRNA (R03038, EC 6.1.1.7). Catalysed by alanyl-tRNA synthetase: ATY38_05810.
  L-Arginine => L-Arginyl-tRNA(Arg). ATP + L-Arginine + tRNA(Arg) <=> AMP + Diphosphate + L-Arginyl-tRNA(Arg) (R03646, EC 6.1.1.19). Catalysed by arginyl-tRNA synthetase: argS (ATY38_13905).
  L-Asparaginyl-tRNA(Asn) => L-Aspartyl-tRNA(Asn). L-Asparaginyl-tRNA(Asn) + L-Glutamate + Orthophosphate + ADP <=> L-Aspartyl-tRNA(Asn) + L-Glutamine + ATP + H2O (R04212, EC 6.3.5.6). Catalysed by aspartyl-tRNA(Asn)/glutamyl-tRNA(Gln) amidotransferase subunit A: ATY38_04305; aspartyl-tRNA(Asn)/glutamyl-tRNA(Gln) amidotransferase subunit B: gatB (ATY38_04300); aspartyl-tRNA(Asn)/glutamyl-tRNA(Gln) amidotransferase subunit C: ATY38_04310.
  L-Cysteine => L-Cysteinyl-tRNA(Cys). ATP + L-Cysteine + tRNA(Cys) <=> AMP + Diphosphate + L-Cysteinyl-tRNA(Cys) (R03650, EC 6.1.1.16). Catalysed by cysteinyl-tRNA synthetase: ATY38_01510.
  L-Glutamine => Glutaminyl-tRNA. ATP + L-Glutamine + tRNA(Gln) <=> AMP + Diphosphate + Glutaminyl-tRNA (R03652, EC 6.1.1.18). Catalysed by glutaminyl-tRNA synthetase: ATY38_06395.
  Glutaminyl-tRNA => L-Glutamyl-tRNA(Gln). Glutaminyl-tRNA + L-Glutamate + Orthophosphate + ADP <=> L-Glutamyl-tRNA(Gln) + L-Glutamine + ATP + H2O (R03905, EC 6.3.5.7). Catalysed by aspartyl-tRNA(Asn)/glutamyl-tRNA(Gln) amidotransferase subunit A: ATY38_04305; aspartyl-tRNA(Asn)/glutamyl-tRNA(Gln) amidotransferase subunit B: gatB; aspartyl-tRNA(Asn)/glutamyl-tRNA(Gln) amidotransferase subunit C: ATY38_04310.
  Glycine => Glycyl-tRNA(Gly). ATP + Glycine + tRNA(Gly) <=> AMP + Diphosphate + Glycyl-tRNA(Gly) (R03654, EC 6.1.1.14). Catalysed by glycyl-tRNA synthetase alpha chain: ATY38_04545; glycyl-tRNA synthetase beta chain: ATY38_04550.
  L-Histidine => L-Histidyl-tRNA(His). ATP + L-Histidine + tRNA(His) <=> AMP + Diphosphate + L-Histidyl-tRNA(His) (R03655, EC 6.1.1.21). Catalysed by histidyl-tRNA synthetase: ATY38_09030.
  L-Isoleucine => L-Isoleucyl-tRNA(Ile). ATP + L-Isoleucine + tRNA(Ile) <=> AMP + Diphosphate + L-Isoleucyl-tRNA(Ile) (R03656, EC 6.1.1.5). Catalysed by isoleucyl-tRNA synthetase: ATY38_09345.
  L-Leucine => L-Leucyl-tRNA. ATP + L-Leucine + tRNA(Leu) <=> AMP + Diphosphate + L-Leucyl-tRNA (R03657, EC 6.1.1.4). Catalysed by leucyl-tRNA synthetase: leuS (ATY38_04760).
  L-Lysine => L-Lysyl-tRNA. ATP + L-Lysine + tRNA(Lys) <=> AMP + Diphosphate + L-Lysyl-tRNA (R03658, EC 6.1.1.6). Catalysed by lysyl-tRNA synthetase, class II: ATY38_02345.
  L-Methionine => L-Methionyl-tRNA. ATP + L-Methionine + tRNA(Met) <=> AMP + Diphosphate + L-Methionyl-tRNA (R03659, EC 6.1.1.10). Catalysed by methionyl-tRNA synthetase: ATY38_08295.
  L-Methionyl-tRNA + 10-Formyltetrahydrofolate <=> Tetrahydrofolate + N-Formylmethionyl-tRNA (R03940, EC 2.1.2.9). Catalysed by methionyl-tRNA formyltransferase: ATY38_05580.
  L-Phenylalanine => L-Phenylalanyl-tRNA(Phe). ATP + L-Phenylalanine + tRNA(Phe) <=> AMP + Diphosphate + L-Phenylalanyl-tRNA(Phe) (R03660, EC 6.1.1.20). Catalysed by phenylalanyl-tRNA synthetase alpha chain: ATY38_15175; phenylalanyl-tRNA synthetase beta chain: ATY38_15170.
  L-Proline => L-Prolyl-tRNA(Pro). ATP + L-Proline + tRNA(Pro) <=> AMP + Diphosphate + L-Prolyl-tRNA(Pro) (R03661, EC 6.1.1.15). Catalysed by prolyl-tRNA synthetase: ATY38_09865.
  L-Serine => L-Seryl-tRNA(Ser). ATP + L-Serine + tRNA(Ser) <=> AMP + Diphosphate + L-Seryl-tRNA(Ser) (R03662, EC 6.1.1.11). Catalysed by seryl-tRNA synthetase: ATY38_11295.
  L-Threonine => L-Threonyl-tRNA(Thr). ATP + L-Threonine + tRNA(Thr) <=> AMP + Diphosphate + L-Threonyl-tRNA(Thr) (R03663, EC 6.1.1.3). Catalysed by threonyl-tRNA synthetase: ATY38_15195.
  L-Tryptophan => L-Tryptophanyl-tRNA(Trp). ATP + L-Tryptophan + tRNA(Trp) <=> AMP + Diphosphate + L-Tryptophanyl-tRNA(Trp) (R03664, EC 6.1.1.2). Catalysed by tryptophanyl-tRNA synthetase: ATY38_04240.
  L-Valine => L-Valyl-tRNA(Val). ATP + L-Valine + tRNA(Val) <=> AMP + Diphosphate + L-Valyl-tRNA(Val) (R03665, EC 6.1.1.9). Catalysed by valyl-tRNA synthetase: ATY38_09575.
  L-Aspartate => L-Aspartyl-tRNA(Asp). tRNA(Asp) + L-Aspartate + ATP <=> L-Aspartyl-tRNA(Asp) + Diphosphate + AMP (R05577, EC 6.1.1.12). Catalysed by aspartyl-tRNA synthetase: ATY38_14790.
  L-Glutamate => L-Glutamyl-tRNA(Glu). tRNA(Glu) + L-Glutamate + ATP <=> L-Glutamyl-tRNA(Glu) + Diphosphate + AMP (R05578, EC 6.1.1.17). Catalysed by glutamyl-tRNA synthetase: ATY38_01805.
  L-Serine => L-Seryl-tRNA(Sec). ATP + L-Serine + tRNA(Sec) <=> AMP + Diphosphate + L-Seryl-tRNA(Sec) (R08218, EC 6.1.1.11). Catalysed by seryl-tRNA synthetase: ATY38_11295.

Other genes on the map
  ATY38_02040: tRNA-Ala [K14218]
  ATY38_01810: tRNA-Ala [K14218]
  ATY38_00955: tRNA-Arg [K14219]
  ATY38_03530: tRNA-Arg [K14219]
  ATY38_05430: tRNA-Arg [K14219]
  ATY38_12540: tRNA-Arg [K14219]
  ATY38_12325: tRNA-Arg [K14219]
  ATY38_07455: tRNA-Asn [K14220]
  ATY38_09990: tRNA-Asp [K14221]
  ATY38_13400: tRNA-Cys [K14222]
  ATY38_04505: tRNA-Gln [K14223]
  ATY38_01815: tRNA-Glu [K14224]
  ATY38_13395: tRNA-Gly [K14225]
  ATY38_10020: tRNA-Gly [K14225]
  ATY38_00960: tRNA-His [K14226]
  ATY38_02045: tRNA-Ile [K14227]
  ATY38_13890: tRNA-Leu [K14228]
  ATY38_00025: tRNA-Leu [K14228]
  ATY38_06685: tRNA-Leu [K14228]
  ATY38_01000: tRNA-Leu [K14228]
  ATY38_01445: tRNA-Leu [K14228]
  ATY38_13405: tRNA-Leu [K14228]
  ATY38_11270: tRNA-Lys [K14229]
  ATY38_01685: tRNA-Met [K14230]
  ATY38_04655: tRNA-Met [K14230]
  ATY38_02765: tRNA-Met [K14230]
  ATY38_12320: tRNA-Phe [K14231]
  ATY38_00950: tRNA-Pro [K14232]
  ATY38_15155: tRNA-Pro [K14232]
  ATY38_01045: tRNA-Ser [K14233]
  ATY38_05435: tRNA-Ser [K14233]
  ATY38_07925: tRNA-Ser [K14233]
  ATY38_12575: tRNA-Ser [K14233]
  ATY38_07585: tRNA-Thr [K14234]
  ATY38_10025: tRNA-Thr [K14234]
  ATY38_04015: tRNA-Thr [K14234]
  ATY38_10035: tRNA-Trp [K14235]
  ATY38_10015: tRNA-Tyr [K14236]
  ATY38_09985: tRNA-Val [K14237]
  ATY38_08030: tRNA-Val [K14237]

This pathway is Aminoacyl-tRNA biosynthesis - Nitrosomonas ureae.
KEGG pathway nur00970
Class: Genetic Information Processing > Translation
